Organism: Solimonas aquatica. Proteins placed by automatic annotation (unreviewed entries).

Sub-pathway: IMP from 5-formamido-1-(5-phospho-D-ribosyl)imidazole-4-carboxamide
Step 1 of 1: IMP cyclohydrolase (EC 3.5.4.10); phosphoribosylaminoimidazolecarboxamide formyltransferase (EC 2.1.2.3). Genes: purH (SAMN04488038_102299, A0A1H9C1J3)
  IMP + H2O = 5-formamido-1-(5-phospho-D-ribosyl)imidazole-4-carboxamide [RHEA:18445]
  (6R)-10-formyltetrahydrofolate + 5-amino-1-(5-phospho-beta-D-ribosyl)imidazole-4-carboxamide = 5-formamido-1-(5-phospho-D-ribosyl)imidazole-4-carboxamide + (6S)-5,6,7,8-tetrahydrofolate [RHEA:22192]

Sub-pathway: N(1)-(5-phospho-D-ribosyl)glycinamide from 5-phospho-alpha-D-ribose 1-diphosphate
Step 1 of 2: amidophosphoribosyltransferase (EC 2.4.2.14). Genes: purF (SAMN04488038_101228, A0A1H9A028)
  5-phospho-beta-D-ribosylamine + L-glutamate + diphosphate = 5-phospho-alpha-D-ribose 1-diphosphate + L-glutamine + H2O [RHEA:14905]
Step 2 of 2: phosphoribosylamine--glycine ligase (EC 6.3.4.13). Genes: purD (SAMN04488038_11218, A0A1H9JPN1)
  5-phospho-beta-D-ribosylamine + glycine + ATP = N(1)-(5-phospho-beta-D-ribosyl)glycinamide + ADP + phosphate + H(+) [RHEA:17453]

Sub-pathway: N(2)-formyl-N(1)-(5-phospho-D-ribosyl)glycinamide from N(1)-(5-phospho-D-ribosyl)glycinamide (10-formyl THF route)
Step 1 of 1: phosphoribosylglycinamide formyltransferase 1 (EC 2.1.2.2). Genes: purN (SAMN04488038_11046, A0A1H9II03)
  N(1)-(5-phospho-beta-D-ribosyl)glycinamide + (6R)-10-formyltetrahydrofolate = N(2)-formyl-N(1)-(5-phospho-beta-D-ribosyl)glycinamide + (6S)-5,6,7,8-tetrahydrofolate + H(+) [RHEA:15053]

Sub-pathway: N(2)-formyl-N(1)-(5-phospho-D-ribosyl)glycinamide from N(1)-(5-phospho-D-ribosyl)glycinamide (formate route)
Step 1 of 1: phosphoribosylglycinamide formyltransferase 2 (EC 6.3.1.21). Genes: purT (SAMN04488038_11811, A0A1H9LZJ5)
  N(1)-(5-phospho-beta-D-ribosyl)glycinamide + formate + ATP = N(2)-formyl-N(1)-(5-phospho-beta-D-ribosyl)glycinamide + ADP + phosphate + H(+) [RHEA:24829]

Sub-pathway: 5-amino-1-(5-phospho-D-ribosyl)imidazole from N(2)-formyl-N(1)-(5-phospho-D-ribosyl)glycinamide
Step 1 of 2: phosphoribosylformylglycinamidine synthase (EC 6.3.5.3). Genes: purL (SAMN04488038_106120, A0A1H9FX36)
  N(2)-formyl-N(1)-(5-phospho-beta-D-ribosyl)glycinamide + L-glutamine + ATP + H2O = 2-formamido-N(1)-(5-O-phospho-beta-D-ribosyl)acetamidine + L-glutamate + ADP + phosphate + H(+) [RHEA:17129]
Step 2 of 2: phosphoribosylformylglycinamidine cyclo-ligase (EC 6.3.3.1). Genes: purM (SAMN04488038_11047, A0A1H9IIB4)
  2-formamido-N(1)-(5-O-phospho-beta-D-ribosyl)acetamidine + ATP = 5-amino-1-(5-phospho-beta-D-ribosyl)imidazole + ADP + phosphate + H(+) [RHEA:23032]

Sub-pathway: 5-amino-1-(5-phospho-D-ribosyl)imidazole-4-carboxylate from 5-amino-1-(5-phospho-D-ribosyl)imidazole (N5-CAIR route)
Step 1 of 2: 5-(carboxyamino)imidazole ribonucleotide synthase (EC 6.3.4.18). Genes: purK (SAMN04488038_105280, A0A1H9F7J2)
  5-amino-1-(5-phospho-beta-D-ribosyl)imidazole + hydrogencarbonate + ATP = 5-carboxyamino-1-(5-phospho-D-ribosyl)imidazole + ADP + phosphate + 2 H(+) [RHEA:19317]
Step 2 of 2: 5-(carboxyamino)imidazole ribonucleotide mutase (EC 5.4.99.18). Genes: purE (SAMN04488038_105281, A0A1H9F7R0)
  5-carboxyamino-1-(5-phospho-D-ribosyl)imidazole + H(+) = 5-amino-1-(5-phospho-D-ribosyl)imidazole-4-carboxylate [RHEA:13193]

Sub-pathway: 5-amino-1-(5-phospho-D-ribosyl)imidazole-4-carboxamide from 5-amino-1-(5-phospho-D-ribosyl)imidazole-4-carboxylate
Step 1 of 2: phosphoribosylaminoimidazolesuccinocarboxamide synthase (EC 6.3.2.6). Genes: purC (SAMN04488038_103165, A0A1H9CSJ5)
  5-amino-1-(5-phospho-D-ribosyl)imidazole-4-carboxylate + L-aspartate + ATP = (2S)-2-[5-amino-1-(5-phospho-beta-D-ribosyl)imidazole-4-carboxamido]succinate + ADP + phosphate + 2 H(+) [RHEA:22628]
Step 2 of 2: adenylosuccinate lyase (EC 4.3.2.2). Genes: SAMN04488038_113134 (A0A1H9KJL8)
  (2S)-2-[5-amino-1-(5-phospho-beta-D-ribosyl)imidazole-4-carboxamido]succinate = 5-amino-1-(5-phospho-beta-D-ribosyl)imidazole-4-carboxamide + fumarate [RHEA:23920]
  N(6)-(1,2-dicarboxyethyl)-AMP = fumarate + AMP [RHEA:16853]

Sub-pathway: formate from 10-formyl-5,6,7,8-tetrahydrofolate
Step 1 of 1: formyltetrahydrofolate deformylase (EC 3.5.1.10). Genes: purU (SAMN04488038_102283, A0A1H9BZ72)
  (6R)-10-formyltetrahydrofolate + H2O = (6S)-5,6,7,8-tetrahydrofolate + formate + H(+) [RHEA:19833]

Pathway: IMP biosynthesis via de novo pathway (purine metabolism) in Solimonas aquatica.
